Organism: Ligilactobacillus pobuzihii. Proteins placed by automatic annotation (unreviewed entries).

Sub-pathway: 1,4-dihydroxy-2-naphthoate from chorismate
Step 2 of 7: 2-succinyl-5-enolpyruvyl-6-hydroxy-3-cyclohexene-1-carboxylic-acid synthase (EC 2.2.1.9). Genes: menD (IV66_GL001024, A0A0R2L897)
  isochorismate + 2-oxoglutarate + H(+) = 5-enolpyruvoyl-6-hydroxy-2-succinyl-cyclohex-3-ene-1-carboxylate + CO2 [RHEA:25593]
Step 3 of 7: 2-succinyl-6-hydroxy-2,4-cyclohexadiene-1-carboxylate synthase (EC 4.2.99.20). Genes: menH (IV66_GL001025, A0A0R2LA47)
  5-enolpyruvoyl-6-hydroxy-2-succinyl-cyclohex-3-ene-1-carboxylate = (1R,6R)-6-hydroxy-2-succinyl-cyclohexa-2,4-diene-1-carboxylate + pyruvate [RHEA:25597]
Step 5 of 7: o-succinylbenzoate--CoA ligase (EC 6.2.1.26). Genes: menE (IV66_GL000978, A0A0R2L2T8)
  2-succinylbenzoate + ATP + CoA = 2-succinylbenzoyl-CoA + AMP + diphosphate [RHEA:17009]
Step 6 of 7: 1,4-dihydroxy-2-naphthoyl-CoA synthase (EC 4.1.3.36). Genes: menB (IV66_GL000979, A0A0R2L2C9)
  2-succinylbenzoyl-CoA + H(+) = 1,4-dihydroxy-2-naphthoyl-CoA + H2O [RHEA:26562]

Not placed at a step:
Other members. Genes: IV66_GL001026 (A0A0R2L1M5)

Pathway: 1,4-dihydroxy-2-naphthoate biosynthesis (quinol/quinone metabolism) in Ligilactobacillus pobuzihii.
